Purine and Pyrimidine Biosynthesis in Paenibacillus harenae DSM 16969
Subsystem of EMBL GEMs Paenibacillus harenae DSM 16969, a genome-scale metabolic model of Paenibacillus harenae DSM 16969. It holds 23 reactions and 23 genes.
The model file names no subsystems; reactions are grouped by the subsystem or pathway that their identifiers have in BiGG, VMH, KEGG or MetaCyc, so a group may be only a fragment of its pathway.

1. Adenylosuccinate synthase, EC 6.3.4.4
   L-Aspartate + GTP + IMP -> N6-(1,2-Dicarboxyethyl)-AMP + GDP + 2 H+ + Phosphate  (cytosol)
   Genes: WP_028608648.1 or WP_028610829.1

2. Adenylsuccinate lyase, EC 4.3.2.2
   N6-(1,2-Dicarboxyethyl)-AMP <-> AMP + Fumarate  (cytosol)
   Genes: WP_028612390.1

3. Adenylosuccinate lyase, EC 4.3.2.2
   (S)-2-[5-Amino-1-(5-phospho-D-ribosyl)imidazole-4-carboxamido]succinate <-> 5-Amino-1-(5-Phospho-D-ribosyl)imidazole-4-carboxamide + Fumarate  (cytosol)
   Genes: WP_028612390.1

4. Phosphoribosylaminoimidazolecarboxamide formyltransferase, EC 2.1.2.3
   10-Formyltetrahydrofolate + 5-Amino-1-(5-Phospho-D-ribosyl)imidazole-4-carboxamide <-> 5-Formamido-1-(5-phospho-D-ribosyl)imidazole-4-carboxamide + 5,6,7,8-Tetrahydrofolate  (cytosol)
   Genes: WP_028612382.1

5. Phosphoribosylglycinamide formyltransferase, EC 2.1.2.2
   10-Formyltetrahydrofolate + N1-(5-Phospho-D-ribosyl)glycinamide <-> N2-Formyl-N1-(5-phospho-D-ribosyl)glycinamide + H+ + 5,6,7,8-Tetrahydrofolate  (cytosol)
   Genes: WP_028612383.1

6. Phosphoribosylaminoimidazole carboxylase (mutase rxn), EC 5.4.99.18
   5-amino-1-(5-phospho-D-ribosyl)imidazole-4-carboxylate <-> 5-phosphoribosyl-5-carboxyaminoimidazole  (cytosol)
   Genes: WP_028610138.1

7. Aspartate carbamoyltransferase, EC 2.1.3.2
   L-Aspartate + Carbamoyl phosphate -> N-Carbamoyl-L-aspartate + H+ + Phosphate  (cytosol)
   Genes: WP_028611200.1

8. Dihydroorotase, EC 3.5.2.3
   (S)-Dihydroorotate + H2O <-> N-Carbamoyl-L-aspartate + H+  (cytosol)
   Genes: WP_028611199.1

9. CTP synthase (glutamine), EC 6.3.4.2
   ATP + L-Glutamine + H2O + UTP -> ADP + CTP + L-Glutamate + 2 H+ + Phosphate  (cytosol)
   Genes: WP_028609475.1 or WP_029192825.1

10. Dihydoorotic acid dehydrogenase (quinone8)
   (S)-Dihydroorotate + Ubiquinone-8 -> Orotate + Ubiquinol-8  (cytosol)
   Genes: WP_028610329.1

11. Orotate phosphoribosyltransferase, EC 2.4.2.10
   Orotidine 5'-phosphate + Diphosphate <-> Orotate + 5-Phospho-alpha-D-ribose 1-diphosphate  (cytosol)
   Genes: WP_028611195.1 or WP_029192885.1

12. Glutamine phosphoribosyldiphosphate amidotransferase, EC 2.4.2.14
   L-Glutamine + H2O + 5-Phospho-alpha-D-ribose 1-diphosphate -> L-Glutamate + Diphosphate + 5-Phospho-beta-D-ribosylamine  (cytosol)
   Genes: WP_028612385.1

13. Phosphoribosylglycinamide synthase, EC 6.3.4.13
   ATP + Glycine + 5-Phospho-beta-D-ribosylamine <-> ADP + N1-(5-Phospho-D-ribosyl)glycinamide + H+ + Phosphate  (cytosol)
   Genes: WP_028612381.1

14. GAR transformylase-T, EC 2.1.2.-
   ATP + Formate + N1-(5-Phospho-D-ribosyl)glycinamide -> ADP + N2-Formyl-N1-(5-phospho-D-ribosyl)glycinamide + H+ + Phosphate  (cytosol)
   Genes: WP_028610600.1

15. Dihydroorotic acid (menaquinone-8)
   (S)-Dihydroorotate + Menaquinone 8 -> Menaquinol 8 + Orotate  (cytosol)
   Genes: WP_028610329.1

16. Dihydoorotic acid dehydrogenase  irreversible, EC 1.3.99.11
   (S)-Dihydroorotate + O2 -> Hydrogen peroxide + Orotate  (cytosol)
   Genes: WP_028610329.1

17. IMP dehydrogenase, EC 1.1.1.205
   H2O + IMP + NAD+ -> H+ + NADH + Xanthosine 5'-phosphate  (cytosol)
   Genes: WP_028609542.1 or WP_084134606.1

18. GMP synthase, EC 6.3.5.2
   ATP + L-Glutamine + H2O + Xanthosine 5'-phosphate -> AMP + L-Glutamate + GMP + 2 H+ + Diphosphate  (cytosol)
   Genes: WP_028612410.1

19. Guanylate kinase  GMPdATP, EC 2.7.4.8
   DATP + GMP <-> DADP + GDP  (cytosol)
   Genes: WP_036718760.1

20. Orotidine-5'-phosphate decarboxylase, EC 4.1.1.23
   H+ + Orotidine 5'-phosphate -> CO2 + UMP  (cytosol)
   Genes: WP_051251055.1

21. Phosphoribosylaminoimidazole synthase, EC 6.3.3.1
   ATP + 2-(Formamido)-N1-(5-phospho-D-ribosyl)acetamidine -> ADP + 5-amino-1-(5-phospho-D-ribosyl)imidazole + 2 H+ + Phosphate  (cytosol)
   Genes: WP_028612384.1

22. Phosphoribosylaminoimidazole carboxylase, EC 6.3.4.18
   5-amino-1-(5-phospho-D-ribosyl)imidazole + ATP + Bicarbonate -> 5-phosphoribosyl-5-carboxyaminoimidazole + ADP + H+ + Phosphate  (cytosol)
   Genes: WP_028610138.1

23. Phosphoribosylaminoimidazolesuccinocarboxamide synthase, EC 6.3.2.6
   5-amino-1-(5-phospho-D-ribosyl)imidazole-4-carboxylate + L-Aspartate + ATP -> (S)-2-[5-Amino-1-(5-phospho-D-ribosyl)imidazole-4-carboxamido]succinate + ADP + H+ + Phosphate  (cytosol)
   Genes: WP_028612389.1